# Glycine, serine and threonine metabolism - Flavobacterium oryzicola
KEGG pathway foy00260
Organism: Flavobacterium oryzicola (Prokaryotes > Bacteria > Bacteroidota > Flavobacterium)
The steps and any description are KEGG's general ones. This genome's genes are matched to them by orthology.
Only part of this genome's gene assignments is listed here.
Class: Metabolism > Amino acid metabolism

[Glycine cleavage system (module M00621, partly present)]
1. Glycine + Lipoylprotein => [Protein]-S8-aminomethyldihydrolipoyllysine + CO2. Reaction R03425.
2. [Protein]-S8-aminomethyldihydrolipoyllysine + Tetrahydrofolate <=> Dihydrolipoylprotein + 5,10-Methylenetetrahydrofolate + Ammonia (R04125, EC 2.1.2.10). Catalysed by glycine cleavage system T protein (aminomethyltransferase): gcvT (PQ463_02535).
3. Dihydrolipoylprotein => Lipoylprotein. Dihydrolipoylprotein + NAD+ <=> Lipoylprotein + NADH + H+ (R03815, EC 1.8.1.4). Catalysed by dihydrolipoyl dehydrogenase: lpdA (PQ463_00210), lpdA (PQ463_11105).
4. From the substrate of step 2: Glycine + Tetrahydrofolate => Ammonia + 5,10-Methylenetetrahydrofolate. Glycine + Tetrahydrofolate + NAD+ <=> 5,10-Methylenetetrahydrofolate + Ammonia + CO2 + NADH + H+ (R01221, EC 1.4.1.27). Catalysed by dihydrolipoyl dehydrogenase: lpdA; glycine cleavage system T protein (aminomethyltransferase): gcvT.

[Further reactions]
L-Aspartate => 4-Phospho-L-aspartate. ATP + L-Aspartate <=> ADP + 4-Phospho-L-aspartate (R00480, EC 2.7.2.4). Catalysed by bifunctional aspartokinase / homoserine dehydrogenase 1: thrA (PQ463_02615), thrA (PQ463_20390).
L-Aspartate 4-semialdehyde <=> L-Homoserine. L-Homoserine + NAD+ <=> L-Aspartate 4-semialdehyde + NADH + H+ (R01773, EC 1.1.1.3). Catalysed by bifunctional aspartokinase / homoserine dehydrogenase 1: thrA.
L-Aspartate 4-semialdehyde <=> L-Homoserine. L-Homoserine + NADP+ <=> L-Aspartate 4-semialdehyde + NADPH + H+ (R01775, EC 1.1.1.3). Catalysed by bifunctional aspartokinase / homoserine dehydrogenase 1: thrA.
L-Serine => Pyruvate. L-Serine <=> Pyruvate + Ammonia (R00220, EC 4.3.1.19). Catalysed by threonine dehydratase: ilvA (PQ463_22600).
3-Phosphonooxypyruvate <=> O-Phospho-L-serine. O-Phospho-L-serine + 2-Oxoglutarate <=> 3-Phosphonooxypyruvate + L-Glutamate (R04173, EC 2.6.1.52). Catalysed by phosphoserine aminotransferase: serC (PQ463_01900).
L-Threonine => 2-Oxobutanoate. L-Threonine <=> 2-Oxobutanoate + Ammonia (R00996, EC 4.3.1.19). Catalysed by threonine dehydratase: ilvA.
